Target: A0A0G2JT98
Organism: Rattus norvegicus (translated from human by orthology)
Evidence: text mining, prediction, high-throughput screens or automatic expansion of pathway diagrams; not curated as such by hand
Identifier: A0A0G2JT98

Text-mined or predicted regulation:
A0A8I6GFD2 acts on A0A0G2JT98 [RLIMS-P; PMID 19095658]
A0A8I6APA0 induces transcription of A0A0G2JT98 [ExTRI; PMID 16455805, 17429319, 18299335, 19077665, 23179081]
Esr1 induces transcription of A0A0G2JT98 [ExTRI; PMID 15358113, 15499176, 18299335]
Ncor1 induces transcription of A0A0G2JT98 [ExTRI; PMID 12072427, 19934400]
Nr0b2 (Nuclear receptor subfamily 0 group B member 2) induces transcription of A0A0G2JT98 [ExTRI; PMID 16455805, 22982774]
Bhlhe40 induces transcription of A0A0G2JT98 [ExTRI; PMID 22728071]
Foxa1 regulates transcription of A0A0G2JT98 [PAZAR, DoRothEA confidence D; PMID 15100175]
Hr induces transcription of A0A0G2JT98 [ExTRI; PMID 23845848]
Ncoa2 induces transcription of A0A0G2JT98 [ExTRI; PMID 18299335]
Nr2f1 induces transcription of A0A0G2JT98 [ExTRI; PMID 9917326]
Nr2f2 (COUP transcription factor 2) induces transcription of A0A0G2JT98 [ExTRI; PMID 15523048]
Onecut1 induces transcription of A0A0G2JT98 [ExTRI; PMID 23291635]
Thra (Thyroid hormone receptor alpha) induces transcription of A0A0G2JT98 [ExTRI; PMID 12130689]
Tp53 (Cellular tumor antigen p53) induces transcription of A0A0G2JT98 [ExTRI, PAZAR, DoRothEA confidence D; PMID 23536728]
Transcription factors without a cited paper, each regulates transcription of A0A0G2JT98: A0A8I5ZMQ8, Fos, Gata3, Tfap2c [PAZAR, DoRothEA confidence D]; Tfap2a [RegNetwork, TRED, DoRothEA confidence D]